# Thiamine metabolism - Avibacterium paragallinarum
KEGG pathway apag00730
Organism: Avibacterium paragallinarum (Prokaryotes > Bacteria > other Gammaproteobacteria > Avibacterium)
Projected from a reference pathway through KEGG orthologs, so not all of it need apply to this organism.
Class: Metabolism > Metabolism of cofactors and vitamins

## Thiamine salvage pathway, HMP/HET => TMP (module M00899, complete in this genome)
1. 5-(2-Hydroxyethyl)-4-methylthiazole => 4-Methyl-5-(2-phosphooxyethyl)thiazole. ATP + 5-(2-Hydroxyethyl)-4-methylthiazole <=> ADP + 4-Methyl-5-(2-phosphooxyethyl)thiazole (R04448, EC 2.7.1.50). Catalysed by hydroxyethylthiazole kinase: EIA51_06940.
2. New starting compound: 4-Amino-5-hydroxymethyl-2-methylpyrimidine => 4-Amino-2-methyl-5-(phosphooxymethyl)pyrimidine. ATP + 4-Amino-5-hydroxymethyl-2-methylpyrimidine <=> ADP + 4-Amino-2-methyl-5-(phosphooxymethyl)pyrimidine (R03471, EC 2.7.1.49). Catalysed by hydroxymethylpyrimidine/phosphomethylpyrimidine kinase: thiD (EIA51_06945).
3. 4-Amino-2-methyl-5-(phosphooxymethyl)pyrimidine => 4-Amino-5-hydroxymethyl-2-methylpyrimidine diphosphate. ATP + 4-Amino-2-methyl-5-(phosphooxymethyl)pyrimidine <=> ADP + 4-Amino-5-hydroxymethyl-2-methylpyrimidine diphosphate (R04509, EC 2.7.4.7). Catalysed by hydroxymethylpyrimidine/phosphomethylpyrimidine kinase: thiD.
4. 4-Amino-5-hydroxymethyl-2-methylpyrimidine diphosphate + 4-Methyl-5-(2-phosphooxyethyl)thiazole => Thiamin monophosphate. 4-Amino-5-hydroxymethyl-2-methylpyrimidine diphosphate + 4-Methyl-5-(2-phosphooxyethyl)thiazole <=> Diphosphate + Thiamin monophosphate (R03223, EC 2.5.1.3). Catalysed by thiamine-phosphate pyrophosphorylase: EIA51_06950.

## Thiamine biosynthesis, archaea, AIR (+ NAD+) => TMP/TPP (module M00896, partly present)
1. Glycine + NAD+ => ADP-5-ethyl-4-methylthiazole-2-carboxylate. Reaction R12026. No gene is listed for this step.
2. ADP-5-ethyl-4-methylthiazole-2-carboxylate => 2-(2-Carboxy-4-methylthiazol-5-yl)ethyl phosphate. Reaction R10711. No gene is listed for this step.
3. New starting compound: Aminoimidazole ribotide => 4-Amino-2-methyl-5-(phosphooxymethyl)pyrimidine. Reaction R03472. No gene is listed for this step.
4. 4-Amino-2-methyl-5-(phosphooxymethyl)pyrimidine => 4-Amino-5-hydroxymethyl-2-methylpyrimidine diphosphate. Reaction R04509 (thiD), as in step 3 of module M00899.
5. 4-Amino-5-hydroxymethyl-2-methylpyrimidine diphosphate + 2-(2-Carboxy-4-methylthiazol-5-yl)ethyl phosphate => Thiamin monophosphate. 4-Amino-5-hydroxymethyl-2-methylpyrimidine diphosphate + 2-(2-Carboxy-4-methylthiazol-5-yl)ethyl phosphate <=> Thiamin monophosphate + Diphosphate + CO2 (R10712, EC 2.5.1.3). Catalysed by thiamine-phosphate pyrophosphorylase: EIA51_06950.
6. Thiamin monophosphate => Thiamin diphosphate. ATP + Thiamin monophosphate <=> ADP + Thiamin diphosphate (R00617, EC 2.7.4.16). Catalysed by thiamine-monophosphate kinase: thiL (EIA51_05635).

## Further reactions
* Adenylyl-[sulfur-carrier protein] => Thiocarboxy-[sulfur-carrier protein]. [Enzyme]-S-sulfanylcysteine + Adenylyl-[sulfur-carrier protein] + Reduced acceptor <=> AMP + Thiocarboxy-[sulfur-carrier protein] + [Enzyme]-cysteine + Acceptor (R07461, EC 2.8.1.4). Catalysed by tRNA uracil 4-sulfurtransferase: thiI (EIA51_05885).
* Thiamin monophosphate => Thiamine. Thiamin monophosphate + H2O <=> Thiamine + Orthophosphate (R02135, EC 3.1.3.100). Catalysed by ribosome biogenesis GTPase / thiamine phosphate phosphatase: rsgA (EIA51_06020).
* Thiamin diphosphate => Thiamin monophosphate. Thiamin diphosphate + H2O <=> Thiamin monophosphate + Orthophosphate (R00615, EC 3.6.1.-). Catalysed by ribosome biogenesis GTPase / thiamine phosphate phosphatase: rsgA.
* Thiamin diphosphate => Thiamin triphosphate. Thiamin diphosphate + ADP <=> Thiamin triphosphate + AMP (R11319, EC 2.7.4.3). Catalysed by adenylate kinase: EIA51_03790.
* Thiamine => 4-Amino-5-hydroxymethyl-2-methylpyrimidine + 5-(2-Hydroxyethyl)-4-methylthiazole. Thiamine + H2O <=> 4-Amino-5-hydroxymethyl-2-methylpyrimidine + 5-(2-Hydroxyethyl)-4-methylthiazole + H+ (R02133, EC 3.5.99.2). Catalysed by thiaminase (transcriptional activator TenA): tenA (EIA51_04660).
* 4-Amino-5-aminomethyl-2-methylpyrimidine => 4-Amino-5-hydroxymethyl-2-methylpyrimidine. 4-Amino-5-aminomethyl-2-methylpyrimidine + H2O <=> 4-Amino-5-hydroxymethyl-2-methylpyrimidine + Ammonia (R09993, EC 3.5.99.2). Catalysed by thiaminase (transcriptional activator TenA): tenA.
* D-Glyceraldehyde 3-phosphate + Pyruvate => 1-Deoxy-D-xylulose 5-phosphate. Pyruvate + D-Glyceraldehyde 3-phosphate <=> 1-Deoxy-D-xylulose 5-phosphate + CO2 (R05636, EC 2.2.1.7). Catalysed by 1-deoxy-D-xylulose-5-phosphate synthase: EIA51_05870.
* [Enzyme]-cysteine + L-Cysteine => [Enzyme]-S-sulfanylcysteine. [Enzyme]-cysteine + L-Cysteine <=> [Enzyme]-S-sulfanylcysteine + L-Alanine (R07460, EC 2.8.1.7). Catalysed by cysteine desulfurase: iscS (EIA51_10545).

## Modules complete in this genome
* Thiamine salvage pathway, HMP/HET => TMP (M00899)
